Pathway: DNA replication - Kwoniella europaea
KEGG pathway ker03030
Organism: Kwoniella europaea (Eukaryotes > Fungi > Basidiomycetes > Tremellomycetes)
Derived from the reference map by orthology, which does not show that the pathway is active here.
Class: Genetic Information Processing > Replication and repair

Genes
  V865_002847 (91101651): (RefSeq) uncharacterized protein [K07466]
  V865_005229 (91104030): (RefSeq) proliferating cell nuclear antigen (pcna) [K04802]
  V865_000582 (91099386): (RefSeq) uncharacterized protein [K10742; EC 5.6.2.3, 3.1.-.-]
  V865_006010 (91104811): (RefSeq) flap endonuclease 1 [K04799; EC 3.1.-.-]
  V865_001715 (91100519): (RefSeq) uncharacterized protein [K10747; EC 6.5.1.1, 6.5.1.6, 6.5.1.7]
  V865_006262 (91105063): (RefSeq) uncharacterized protein [K02320; EC 2.7.7.7]
  V865_007660 (91106461): (RefSeq) uncharacterized protein [K02321]
  V865_002609 (91101413): (RefSeq) uncharacterized protein [K02684; EC 2.7.7.102]
  V865_005638 (91104439): (RefSeq) uncharacterized protein [K02685]
  V865_007113 (91105914): (RefSeq) uncharacterized protein [K02327; EC 2.7.7.7]
  V865_008543 (91107344): (RefSeq) uncharacterized protein [K02328]
  V865_003432 (91102236): (RefSeq) uncharacterized protein [K03504]
  V865_006775 (91105576): (RefSeq) uncharacterized protein [K03505]
  V865_007165 (91105966): (RefSeq) DNA polymerase epsilon catalytic subunit A [K02324; EC 2.7.7.7]
  V865_004579 (91103380): (RefSeq) DNA polymerase epsilon subunit B [K02325; EC 2.7.7.7]
  V865_007761 (91106562): (RefSeq) uncharacterized protein [K02326; EC 2.7.7.7]
  V865_002019 (91100823): (RefSeq) uncharacterized protein [K03506; EC 2.7.7.7]
  V865_000094 (91098898): (RefSeq) uncharacterized protein [K02540; EC 5.6.2.3]
  V865_000726 (91099530): (RefSeq) uncharacterized protein [K02541; EC 5.6.2.3]
  V865_005243 (91104044): (RefSeq) uncharacterized protein [K02212; EC 5.6.2.3]
  V865_007964 (91106765): (RefSeq) uncharacterized protein [K02209; EC 5.6.2.3]
  V865_008052 (91106853): (RefSeq) uncharacterized protein [K02542; EC 5.6.2.3]
  V865_005084 (91103885): (RefSeq) DNA replication licensing factor MCM7 [K02210; EC 5.6.2.3]
  V865_003094 (91101898): (RefSeq) uncharacterized protein [K10739]
  V865_008257 (91107058): (RefSeq) uncharacterized protein [K10740]
  V865_007170 (91105971): (RefSeq) uncharacterized protein [K10754]
  V865_000336 (91099140): (RefSeq) uncharacterized protein [K10755]
  V865_003676 (91102479): (RefSeq) uncharacterized protein [K10755]
  V865_003252 (91102056): (RefSeq) uncharacterized protein [K10756]
  V865_008080 (91106881): (RefSeq) uncharacterized protein [K10756]
  V865_001750 (91100554): (RefSeq) ribonuclease HII [K10743; EC 3.1.26.4]
